MapMan bin: Cell wall organisation > cellulose > cellulose-hemicellulose network assembly > regulatory protein (KOBITO)
Species: Trifolium pratense
Database: MapMan bin assignment (PLAZA 5.0)
Identifier: 21.1.2.3
Parent bin: Cell wall organisation > cellulose > cellulose-hemicellulose network assembly

Genes assigned to this bin (2):
- TPR.G2748
- TPR.G32751
